Nitrogen metabolism - Thermomonas carbonis
KEGG pathway tcn00910
Organism: Thermomonas carbonis (Prokaryotes > Bacteria > other Gammaproteobacteria > Thermomonas)
Projected from a reference pathway through KEGG orthologs, so not all of it need apply to this organism.
Class: Metabolism > Energy metabolism

The biological process of the nitrogen cycle is a complex interplay among different microorganisms catalyzing different reactions, where nitrogen is found in various oxidation states ranging from +5 in nitrate to -3 in ammonia. The core nitrogen cycle involves four reduction pathways and two oxidation pathways. Nitrogen fixation is the process of reducing atmospheric molecular nitrogen to ammonia, a biologically useful reduced form incorporated into amino acids and other vital compounds. The ability of fixing atmospheric nitrogen by the nitrogenase enzyme complex is present in restricted prokaryotes (diazotrophs). The other reduction pathways are assimilatory nitrate reduction and dissimilatory nitrate reduction both for conversion to ammonia, and denitrification. Denitrification is a respiration in which nitrate or nitrite is reduced as a terminal electron acceptor under low oxygen or anoxic conditions, producing gaseous nitrogen compounds (N2, NO and N2O) to the atmosphere. The two oxidation pathways are nitrification and anaerobic ammonium oxidation (anammox). Nitrification is the oxidation of ammonia (NH3) with oxygen into nitrite followed by the oxidation of nitrite into nitrate. The first step is performed by ammonia-oxidizing microorganisms (e.g., Nitrosomonas and Nitrosococcus) and the second step by nitrite-oxidizing microorganisms (e.g., Nitrobacter). Anammox is a biochemical process of oxidizing ammonium (NH4+) into dinitrogen gas (N2) using nitrite as an electron acceptor. It occurs in the anammoxosome, a membrane bound compartment inside the cytoplasm, of anammox bacteria (e.g., Planctomycetes).

Reactions
- Nitrite => Nitric oxide. Nitric oxide + H2O + Ferricytochrome c <=> Nitrite + Ferrocytochrome c + H+ (R00783, EC 1.7.2.1). Catalysed by nitrite reductase (NO-forming): nirK (H9L16_00040).
- Nitrite => Nitric oxide. Nitric oxide + H2O + Oxidized azurin <=> Nitrite + Reduced azurin + H+ (R00785, EC 1.7.2.1). Catalysed by nitrite reductase (NO-forming): nirK.
- Nitric oxide => Nitrous oxide. 2 Nitric oxide + 2 Ferrocytochrome c + 2 H+ <=> Nitrous oxide + 2 Ferricytochrome c + H2O (R00294, EC 1.7.2.5). Catalysed by nitric oxide reductase subunit B: H9L16_00005.
- Ammonia => L-Glutamine. ATP + L-Glutamate + Ammonia <=> ADP + Orthophosphate + L-Glutamine (R00253, EC 6.3.1.2). Catalysed by glutamine synthetase: glnA (H9L16_05770).
- L-Glutamate <=> Ammonia. L-Glutamate + NAD+ + H2O <=> 2-Oxoglutarate + Ammonia + NADH + H+ (R00243, EC 1.4.1.2). Catalysed by glutamate dehydrogenase: H9L16_12690.
- L-Glutamate <=> Ammonia. L-Glutamate + NADP+ + H2O <=> 2-Oxoglutarate + Ammonia + NADPH + H+ (R00248, EC 1.4.1.13). Catalysed by glutamate synthase (NADPH) large chain: gltB (H9L16_06240); glutamate synthase (NADPH) small chain: H9L16_06235.
- L-Glutamine => L-Glutamate. 2 L-Glutamate + NADP+ <=> L-Glutamine + 2-Oxoglutarate + NADPH + H+ (R00114, EC 1.4.1.13). Catalysed by glutamate synthase (NADPH) large chain: gltB; glutamate synthase (NADPH) small chain: H9L16_06235.
- CO2 => HCO3-. HCO3- + H+ <=> CO2 + H2O (R10092, EC 4.2.1.1). Catalysed by carbonic anhydrase: can (H9L16_12755).
- 2-Nitropropane => Nitrite. Ethylnitronate + Oxygen + Reduced FMN <=> Acetaldehyde + Nitrite + FMN + H2O (R00025, EC 1.13.12.16). Catalysed by nitronate monooxygenase: H9L16_08490.
